Pathway: Cationic antimicrobial peptide (CAMP) resistance - Latilactobacillus sakei subsp. sakei
KEGG pathway lsa01503
Organism: Latilactobacillus sakei subsp. sakei (Prokaryotes > Bacteria > Bacilli > Latilactobacillus)
The steps and any description are KEGG's general ones. This genome's genes are matched to them by orthology.
Class: Human Diseases > Drug resistance: antimicrobial

Cationic antimicrobial peptides (CAMPs) play an important role in host defense against microbial infection and are key components of the innate immune response. These are found among all classes of life ranging from prokaryotes to humans. In addition to the natural peptides, thousands of synthetic variants have been produced. CAMPs weaken the integrity of the bacterial inner and outer membranes and subsequently kill bacterial cells. On the other hand, bacteria have developed a number of mechanisms against CAMPs. These resistance mechanisms include decreased affinity to CAMPs by substitution of anionic cell surface constituents with cationic molecules; biosynthesis and crosslinking of cell envelope components; external trapping mechanisms that bind or neutralize the CAMPs by direct secretion of proteins, or the release of CAMPs binding molecules from the host cell surface; membrane efflux pumps; and production of peptidases.

Interactions and regulation (reference wiring, genes placed by orthology):
* Key: -> activation, -| inhibition, => induced expression, =| repressed expression, --- binding, -+- dissociation, ..> indirect effect, -/- lost interaction, ... state change.
* dltD --- dltB
* dltC --- D-Alanine

Genes:
* LCA_0862: N-acetylmuramoyl-L-alanine amidase precursor (cell wall hydrolase) (autolysin) [K01448; EC 3.5.1.28]
* htrA (LCA_0082): Serine protease HtrA precursor, Trypsin family [K04771; EC 3.4.21.107]
* dltA (LCA_0395): D-alanine-poly(phosphoribitol) ligase, subunit 1(D-alanine-D-alanyl carrier protein) [K03367; EC 6.1.1.13]
* dltB (LCA_0396): D-alanyl transfer protein (membrane protein) [K03739]
* dltC (LCA_0397): D-alanine-poly(phosphoribitol) ligase, subunit 2 (D-alanine-D-alanyl carrier protein) [K14188; EC 6.1.1.13]
* dltD (LCA_0398): Lipoteichoic acid D-alanyl esterase precursor [K03740]
* LCA_0332: Hypothetical integral membrane protein [K14205; EC 2.3.2.3]
